Heme A biosynthesis in Pontivivens marinum

Class: Porphyrin-containing compound metabolism. Proteins placed by automatic annotation (unreviewed entries).

Sub-pathway: heme A from heme O
Step 1 of 1: heme a synthase (EC 1.17.99.9). Genes: ctaA (SAMN06273572_102186, A0A2C9CQM3)
  Fe(II)-heme o + 2 A + H2O = Fe(II)-heme a + 2 AH2 [RHEA:63388]
